One subsystem of 1756150.10 (emmamglass/ProbioticsAndWomensHealth), a genome-scale metabolic model of Elizabethkingia ursingii: 9 reactions and 8 genes.
The model file names no subsystems; reactions are grouped by the subsystem or pathway that their identifiers have in BiGG, VMH, KEGG or MetaCyc, so a group may be only a fragment of its pathway.
Identifiers like ego:BBD34_18590 are KEGG genes, often of other species, which seem to stand in for this genome's matching genes.

1. ATP:propanoate adenyltransferase, EC 6.2.1.1, 6.2.1.17
   Propionate + ATP => Propionyladenylate + PPi  (cytosol)
   Genes: ego:BBD34_18590

2. Propionyladenylate:Coa Propionyltransferase, EC 6.2.1.1, 6.2.1.17
   CoA + Propionyladenylate <=> AMP + H+ + Propionyl-CoA  (cytosol)
   Genes: ego:BBD34_18590

3. Propanoyl-Coa:Oxaloacetate C-Propanoyltransferase, EC 2.3.3.5, 4.1.3.31
   H2O + Oxaloacetate + Propionyl-CoA => CoA + H+ + 2-Methylcitrate  (cytosol)
   Genes: ego:BBD34_04435

4. 2-Hydroxybutane-1,2,3-tricarboxylate hydro-lyase, EC 4.2.1.79
   2-Methylcitrate <=> cis-2-Methylaconitate + H2O  (cytosol)
   Genes: ego:BBD34_04430

5. ATP:propanoate phosphotransferase, EC 2.7.2.1, 2.7.2.15
   ATP + Propionate <=> Propionyl phosphate + ADP  (cytosol)
   Genes: achr:C2U31_11105

6. Glycerone-Phosphate Phosphate-Lyase (Methylglyoxal-Forming), EC 4.2.3.3
   Glycerone-phosphate => Phosphate + 2-Oxopropanal  (cytosol)
   Genes: ego:BBD34_00440

7. R02528, EC 1.1.1.-
   NADPH + H+ + 2-Oxopropanal <=> Acetol + NADP  (cytosol)
   Genes: elz:FCS00_01055

8. 1-Aminocyclopropane-1-Carboxylate Deaminase, EC 3.5.99.7, 4.1.99.4-
   1-Aminocyclopropane-1-carboxylate + H2O <=> NH3 + 2-Oxobutyrate  (cytosol)
   Genes: ego:BBD34_12640

9. (2S,3R)-3-Hydroxybutane-1,2,3-tricarboxylate pyruvate-lyase, EC 4.1.3.30
   Methylisocitrate <=> Pyruvate + Succinate  (cytosol)
   Genes: ego:BBD34_04440

Genes: ego:BBD34_18590, achr:C2U31_11105, elz:FCS00_01055, ego:BBD34_00440, ego:BBD34_04430, ego:BBD34_12640, ego:BBD34_04440, ego:BBD34_04435

Subsystem: Propanoate metabolism